# Pentose phosphate pathway - Pseudoalteromonas piratica
KEGG pathway pseo00030
Organism: Pseudoalteromonas piratica (Prokaryotes > Bacteria > other Gammaproteobacteria > Pseudoalteromonas)
Derived from the reference map by orthology, which does not show that the pathway is active here.
Class: Metabolism > Carbohydrate metabolism

[Pentose phosphate pathway (Pentose phosphate cycle) (module M00004, complete in this genome)]
(1) beta-D-Glucose 6-phosphate => D-Glucono-1,5-lactone 6-phosphate. beta-D-Glucose 6-phosphate + NADP+ <=> D-Glucono-1,5-lactone 6-phosphate + NADPH + H+ (R02736, EC 1.1.1.363, 1.1.1.49). Catalysed by glucose-6-phosphate 1-dehydrogenase: OM33_09535. Alternatively: beta-D-Glucose 6-phosphate + NAD+ <=> D-Glucono-1,5-lactone 6-phosphate + NADH + H+ (R10907, EC 1.1.1.363). Catalysed by glucose-6-phosphate 1-dehydrogenase: OM33_09535.
(2) D-Glucono-1,5-lactone 6-phosphate => 6-Phospho-D-gluconate. D-Glucono-1,5-lactone 6-phosphate + H2O <=> 6-Phospho-D-gluconate (R02035, EC 3.1.1.31). Catalysed by 6-phosphogluconolactonase: OM33_09540.
(3) 6-Phospho-D-gluconate => D-Ribulose 5-phosphate. 6-Phospho-D-gluconate + NADP+ <=> D-Ribulose 5-phosphate + CO2 + NADPH + H+ (R01528, EC 1.1.1.44). Catalysed by 6-phosphogluconate dehydrogenase: OM33_11215. Alternatively: 6-Phospho-D-gluconate + NAD+ <=> D-Ribulose 5-phosphate + CO2 + NADH + H+ (R10221, EC 1.1.1.343). Catalysed by 6-phosphogluconate dehydrogenase: OM33_11215.
(4) D-Ribulose 5-phosphate <=> D-Xylulose 5-phosphate (R01529, EC 5.1.3.1). Catalysed by ribulose-phosphate 3-epimerase: OM33_01400.
(5) From the product of step 3: D-Ribulose 5-phosphate <=> D-Ribose 5-phosphate. D-Ribose 5-phosphate <=> D-Ribulose 5-phosphate (R01056, EC 5.3.1.6). Catalysed by ribose 5-phosphate isomerase A: OM33_14600.
(6) D-Ribose 5-phosphate + D-Xylulose 5-phosphate <=> Sedoheptulose 7-phosphate + D-Glyceraldehyde 3-phosphate. Sedoheptulose 7-phosphate + D-Glyceraldehyde 3-phosphate <=> D-Ribose 5-phosphate + D-Xylulose 5-phosphate (R01641, EC 2.2.1.1). Catalysed by transketolase: OM33_05760.
(7) Sedoheptulose 7-phosphate + D-Glyceraldehyde 3-phosphate <=> D-Erythrose 4-phosphate + D-Fructose 6-phosphate (R08575, EC 2.2.1.2). Catalysed by transaldolase: OM33_06705.
(8) D-Erythrose 4-phosphate + D-Xylulose 5-phosphate <=> D-Fructose 6-phosphate + D-Glyceraldehyde 3-phosphate. D-Fructose 6-phosphate + D-Glyceraldehyde 3-phosphate <=> D-Erythrose 4-phosphate + D-Xylulose 5-phosphate (R01067, EC 2.2.1.1). Catalysed by transketolase: OM33_05760.
(9) D-Fructose 6-phosphate <=> alpha-D-Glucose 6-phosphate. alpha-D-Glucose 6-phosphate <=> D-Fructose 6-phosphate (R13199, EC 5.3.1.9). Catalysed by glucose-6-phosphate isomerase: OM33_06700, pgi (OM33_09530).
(10) alpha-D-Glucose 6-phosphate <=> beta-D-Glucose 6-phosphate (R02739, EC 5.3.1.9). Catalysed by glucose-6-phosphate isomerase: OM33_06700, pgi.

[Entner-Doudoroff pathway, glucose-6P => glyceraldehyde-3P + pyruvate (module M00008, complete in this genome)]
(1) beta-D-Glucose 6-phosphate => D-Glucono-1,5-lactone 6-phosphate. Reaction R02736 (OM33_09535), as in step 1 of module M00004.
(2) D-Glucono-1,5-lactone 6-phosphate => 6-Phospho-D-gluconate. Reaction R02035 (OM33_09540), as in step 2 of module M00004.
(3) 6-Phospho-D-gluconate => 2-Dehydro-3-deoxy-6-phospho-D-gluconate. 6-Phospho-D-gluconate <=> 2-Dehydro-3-deoxy-6-phospho-D-gluconate + H2O (R02036, EC 4.2.1.12). Catalysed by phosphogluconate dehydratase: OM33_09860.
(4) 2-Dehydro-3-deoxy-6-phospho-D-gluconate <=> D-Glyceraldehyde 3-phosphate + Pyruvate (R05605, EC 4.1.2.14). Catalysed by 2-dehydro-3-deoxyphosphogluconate aldolase / (4S)-4-hydroxy-2-oxoglutarate aldolase: OM33_09865.

[Formaldehyde assimilation, ribulose monophosphate pathway (module M00345, partly present)]
(1) D-Ribulose 5-phosphate + Formaldehyde <=> D-arabino-Hex-3-ulose 6-phosphate. Reaction R05338. No gene is listed for this step.
(2) D-arabino-Hex-3-ulose 6-phosphate <=> D-Fructose 6-phosphate. Reaction R05339. No gene is listed for this step.
(3) D-Fructose 6-phosphate => D-Fructose 1,6-bisphosphate. ATP + D-Fructose 6-phosphate <=> ADP + D-Fructose 1,6-bisphosphate (R00756, EC 2.7.1.11). Catalysed by 6-phosphofructokinase 1: OM33_10175.
(4) D-Fructose 1,6-bisphosphate <=> D-Glyceraldehyde 3-phosphate. D-Fructose 1,6-bisphosphate <=> Glycerone phosphate + D-Glyceraldehyde 3-phosphate (R01068, EC 4.1.2.13). Catalysed by fructose-bisphosphate aldolase, class II: OM33_05800.

[Further reactions]
* D-Ribose 5-phosphate <=> 5-Phospho-alpha-D-ribose 1-diphosphate. ATP + D-Ribose 5-phosphate <=> AMP + 5-Phospho-alpha-D-ribose 1-diphosphate (R01049, EC 2.7.6.1). Catalysed by ribose-phosphate pyrophosphokinase: OM33_14175, OM33_17960.
* 2-Dehydro-3-deoxy-D-gluconate => 2-Dehydro-3-deoxy-6-phospho-D-gluconate. ATP + 2-Dehydro-3-deoxy-D-gluconate <=> ADP + 2-Dehydro-3-deoxy-6-phospho-D-gluconate (R01541, EC 2.7.1.45). Catalysed by 2-dehydro-3-deoxygluconokinase: OM33_20320.
* D-Fructose 1,6-bisphosphate => D-Fructose 6-phosphate. D-Fructose 1,6-bisphosphate + H2O <=> D-Fructose 6-phosphate + Orthophosphate (R00762, EC 3.1.3.11). Catalysed by fructose-1,6-bisphosphatase I: OM33_00360.
* alpha-D-Glucose 6-phosphate <=> beta-D-Fructose 6-phosphate (R02740, EC 5.3.1.9). Catalysed by glucose-6-phosphate isomerase: OM33_06700, pgi.
* D-Glucono-1,5-lactone => D-Gluconic acid. D-Glucono-1,5-lactone + H2O <=> D-Gluconic acid (R01519, EC 3.1.1.17). Catalysed by gluconolactonase: OM33_20310.
* alpha-D-Ribose 1-phosphate <=> D-Ribose 5-phosphate (R01057, EC 5.4.2.2, 5.4.2.7). Catalysed by phosphoglucomutase: OM33_10885; phosphopentomutase: OM33_15310.
* 2-Deoxy-D-ribose 1-phosphate <=> 2-Deoxy-D-ribose 5-phosphate (R02749, EC 5.4.2.7). Catalysed by phosphopentomutase: OM33_15310.
* 2-Deoxy-D-ribose 5-phosphate <=> D-Glyceraldehyde 3-phosphate. 2-Deoxy-D-ribose 5-phosphate <=> D-Glyceraldehyde 3-phosphate + Acetaldehyde (R01066, EC 4.1.2.4). Catalysed by deoxyribose-phosphate aldolase: OM33_02800.

[Modules complete in this genome]
* Pentose phosphate pathway (Pentose phosphate cycle) (M00004)
* PRPP biosynthesis, ribose-5P => PRPP (M00005)
* Pentose phosphate pathway, oxidative phase, glucose-6P => ribulose-5P (M00006)
* Pentose phosphate pathway, non-oxidative phase, fructose-6P => ribose-5P (M00007)
* Entner-Doudoroff pathway, glucose-6P => glyceraldehyde-3P + pyruvate (M00008)
